Alpha-amylase 1 (Pancreatic alpha-amylase, Amy2, UniProt P00689)

Organism: Rattus norvegicus
EC: 3.2.1.1

Reactions catalysed
Glycogen => Dextrin